Folate biosynthesis in Boseaceae bacterium BT-24-1

Genome GCA_025846845.1 (Alphaproteobacteria); 7 of 9 orthologous groups present.

- FolE, GTP cyclohydrolase I (COG0302; EC 3.5.4.16): OIU35_22200 (MCV9939070.1, 213 aa)
- PhoA, Alkaline phosphatase (COG1785; EC 3.1.3.1): OIU35_31195 (MCV9940838.1, 579 aa)
- FolB, Dihydroneopterin aldolase (COG1539; EC 4.1.2.25): OIU35_28720 (MCV9940354.1, 124 aa)
- FolK, 7,8-dihydro-6-hydroxymethylpterin-pyrophosphokinase (COG0801; EC 2.7.6.3): OIU35_28725 (MCV9940355.1, 174 aa)
- FolP, Dihydropteroate synthase (COG0294; EC 2.5.1.15): OIU35_28715 (MCV9940353.1, 277 aa)
- FolC, Folylpolyglutamate synthase/Dihydrofolate synthase (COG0285; EC 6.3.2.12;EC 6.3.2.17): OIU35_15985 (MCV9937855.1, 440 aa)
- FolA, Dihydrofolate reductase (COG0262; EC 1.5.1.3): OIU35_06050 (MCV9935918.1, 171 aa), OIU35_08760 (MCV9936454.1, 185 aa), OIU35_09425 (MCV9936585.1, 169 aa), OIU35_23870 (MCV9939399.1, 176 aa), OIU35_28800 (MCV9940370.1, 220 aa), OIU35_31285 (MCV9940856.1, 188 aa)
Not found in this genome: FolE2 (COG1469), NIF3 (COG0327)
